Ribosome 50S subunit in Acidilutibacter cellobiosedens JN-28

Genome GCF_004103715.1 (Tissierellia); 33 of 33 orthologous groups present.

- RplA, Ribosomal protein L1 (COG0081): EQM13_RS14460 (WP_071140194.1, 232 aa)
- RplB, Ribosomal protein L2 (COG0090): EQM13_RS14390 (WP_071140207.1, 276 aa)
- RplC, Ribosomal protein L3 (COG0087): EQM13_RS14405 (WP_071140204.1, 208 aa)
- RplD, Ribosomal protein L4 (COG0088): EQM13_RS14400 (WP_071140205.1, 207 aa)
- RplE, Ribosomal protein L5 (COG0094): EQM13_RS14345 (WP_128753054.1, 180 aa)
- RplF, Ribosomal protein L6P/L9E (COG0097): EQM13_RS14330 (WP_128753053.1, 179 aa)
- RplI, Ribosomal protein L9 (COG0359): EQM13_RS00180 (WP_128751578.1, 148 aa)
- RplJ, Ribosomal protein L10 (COG0244): EQM13_RS14455 (WP_071140195.1, 178 aa)
- RplK, Ribosomal protein L11 (COG0080): EQM13_RS14465 (WP_114218410.1, 141 aa)
- RplL, Ribosomal protein L7/L12 (COG0222): EQM13_RS14450 (WP_071140196.1, 127 aa)
- RplM, Ribosomal protein L13 (COG0102): EQM13_RS14235 (WP_071140236.1, 142 aa)
- RplN, Ribosomal protein L14 (COG0093): EQM13_RS14355 (WP_071140214.1, 122 aa)
- RplO, Ribosomal protein L15 (COG0200): EQM13_RS14310 (WP_071140222.1, 149 aa)
- RplP, Ribosomal protein L16/L10AE (COG0197): EQM13_RS14370 (WP_071140211.1, 147 aa)
- RplQ, Ribosomal protein L17 (COG0203): EQM13_RS14260 (WP_071140231.1, 113 aa)
- RplR, Ribosomal protein L18 (COG0256): EQM13_RS14325 (WP_128753052.1, 122 aa)
- RplS, Ribosomal protein L19 (COG0335): EQM13_RS08335 (WP_071138787.1, 116 aa)
- RplT, Ribosomal protein L20 (COG0292): EQM13_RS06945 (WP_071141022.1, 116 aa)
- RplU, Ribosomal protein L21 (COG0261): EQM13_RS11695 (WP_114218120.1, 103 aa)
- RplV, Ribosomal protein L22 (COG0091): EQM13_RS14380 (WP_071140209.1, 111 aa)
- RplW, Ribosomal protein L23 (COG0089): EQM13_RS14395 (WP_071140206.1, 97 aa)
- RplX, Ribosomal protein L24 (COG0198): EQM13_RS14350 (WP_071140215.1, 104 aa)
- RplY, Ribosomal protein L25 (general stress protein Ctc) (COG1825): EQM13_RS02525 (WP_071139481.1, 209 aa)
- RpmA, Ribosomal protein L27 (COG0211): EQM13_RS11685 (WP_071138955.1, 96 aa)
- RpmB, Ribosomal protein L28 (COG0227): EQM13_RS08200 (WP_071138814.1, 63 aa)
- RpmC, Ribosomal protein L29 (COG0255): EQM13_RS14365 (WP_071140212.1, 68 aa)
- RpmD, Ribosomal protein L30/L7E (COG1841): EQM13_RS14315 (WP_071140221.1, 58 aa)
- RpmE, Ribosomal protein L31 (COG0254): EQM13_RS03175 (WP_071139597.1, 66 aa)
- RpmF, Ribosomal protein L32 (COG0333): EQM13_RS08260 (WP_128752427.1, 60 aa)
- RpmG, Ribosomal protein L33 (COG0267): EQM13_RS14480 (WP_071140190.1, 49 aa)
- RpmH, Ribosomal protein L34 (COG0230): EQM13_RS18070 (WP_071141304.1, 44 aa)
- RpmI, Ribosomal protein L35 (COG0291): EQM13_RS06940 (WP_071141023.1, 64 aa)
- RpmJ, Ribosomal protein L36 (COG0257): EQM13_RS14285 (WP_004824776.1, 37 aa)
